Pathway: Hepatitis B - Delphinus delphis (saddleback dolphin)
KEGG pathway ddp05161
Organism: Delphinus delphis (saddleback dolphin) (Eukaryotes > Animals > Mammals > Artiodactyla)
Genes are placed on KEGG's reference pathway by orthology. The organism may not use every step.
Class: Human Diseases > Infectious disease: viral

[Interactions and regulation (reference wiring, genes placed by orthology)]
  TGFB1/TGFB2/TGFB3 activates the complex of TGFBR1 + TGFBR2.
  TGFBR1 activates SMAD3 by phosphorylation.
  SMAD3 changes state to SMAD3.
  SMAD3 induces expression of CDKN1A.
  MAPK9/MAPK8 activates SMAD3 by phosphorylation.
  SMAD3 induces expression of MYC.
  EGR2 induces expression of FASLG.
  EGR2 binds EP300/CREBBP.
  NFKB1 inhibits NFKB1/RELA.
  NFKB1/RELA induces expression of MMP9 and BCL2.
  NFKB1/RELA dissociates from NFKBIA.
  FASLG activates FAS.
  FAS activates FADD.
  FADD activates the complex of CASP8 + CASP10.
  The complex of CASP8 + CASP10 activates BID and CASP3.
  PIK3CA group (PIK3CA, PIK3CB, PIK3CD, PIK3R3, PIK3R2, PIK3R1) indirectly activates AKT3/AKT2/AKT1 by phosphorylation.
  AKT3/AKT2/AKT1 activates CHUK/IKBKB/IKBKG by phosphorylation.
  AKT3/AKT2/AKT1 inhibits BAD by phosphorylation.
  CHUK/IKBKB/IKBKG activates NFKBIA.
  132429390 [CASP12] activates CASP3.
  TP53 induces expression of BAX, FAS and CDKN1A.
  CDKN1A inhibits the complex of CCNE2/CCNE1 + CDK2 and the complex of CDK2 + CCNA1/CCNA2.
  The complex of CCNE2/CCNE1 + CDK2 activates RB1.
  RB1 dissociates from E2F1/E2F2/E2F3.
  BCL2 inhibits BAX.
  APAF1 activates CASP9.
  APAF1 binds 132424235 [CYC].
  CASP9 activates CASP3.
  BIRC5 inhibits CASP9 and CASP3.
  ATP6AP1 binds PRKCA/PRKCB/PRKCG.
  CCNE2/CCNE1 dissociates from RB1.
  JAK1 group (JAK1, JAK2, JAK3, TYK2) activates STAT1 group (STAT1, STAT2, STAT4, STAT6, 132414189 [STAT5A], 132414190 [STAT5B]) and STAT3 by phosphorylation.
  MAPK9/MAPK8 activates JUN and SMAD4.
  NFATC1 group (NFATC1, NFATC2, NFATC3, NFATC4) induces expression of TNF.
  Calcium cation activates PTK2B.
  PTK2B activates SRC.
  SRC activates GRB2.
  GRB2 activates SOS2/SOS1/132422317 [SOS].
  SOS2/SOS1/132422317 [SOS] activates HRAS group (HRAS, KRAS, NRAS, 132422776 [HRAS]).
  HRAS group activates ARAF/BRAF/RAF1 and MAP3K1.
  ARAF/BRAF/RAF1 activates MAP2K1/MAP2K2 by phosphorylation.
  MAP2K1/MAP2K2 activates MAPK1/MAPK3 by phosphorylation.
  MAPK1/MAPK3 indirectly activates CREB1 group (CREB1, CREB3L3, CREB3, CREB3L1, CREB3L2, CREB3L4, ATF2, ATF4, CREB5, ATF6B) by phosphorylation.
  PRKCA/PRKCB/PRKCG activates ARAF/BRAF/RAF1.
  NFKBIA dissociates from NFKB1/RELA.
  The complex of CREB1 group + ATF2 induces expression of CXCL8 and PCNA.
  JUN/FOS induces expression of MMP9.
  TLR2 activates the complex of MYD88 + TIRAP.
  The complex of MYD88 + TIRAP activates IRAK4.
  IRAK4 activates TIRAP.
  NFKB1/RELA induces expression of TNF and IL6.
  IRAK4 activates TLR4 and TRAF6.
  TLR4 activates TICAM2.
  TICAM2 activates TICAM1.
  TICAM1 activates TRAF3.
  TRAF3 activates TBK1.
  TRAF6 activates TAB1.
  TLR3 activates TICAM1.
  MAP3K7 activates CHUK/IKBKB/IKBKG, MAP2K1/MAP2K2, MAP2K3/MAP2K6 and MAP2K4/MAP2K7 by phosphorylation.
  CHUK/IKBKB/IKBKG phosphorylates NFKBIA.
  MAP2K3/MAP2K6 activates MAPK13 group (MAPK13, MAPK14, MAPK12, MAPK11) by phosphorylation.
  MAPK13 group activates MAPK9/MAPK8/JUN.
  MAP2K1/MAP2K2 activates MAPK13 group and MAPK9/MAPK8 by phosphorylation.
  MAPK9/MAPK8 activates SRC.
  MAPK9/MAPK8 activates MAPK9/MAPK8/JUN by phosphorylation.
  132426677 [IFNA] group (132426677 [IFNA], 132426679 [IFNA], 132427375 [IFNA], 132427380 [IFNA], 132427381 [IFNA], 132427382 [IFNA], 132427383 [IFNA], 132427395 [IFNA], 132427396 [IFNA], 132427397 [IFNA], 132427402 [IFNA], 132427403 [IFNA]) activates IFNAR1.
  IFNAR1 indirectly activates the complex of STAT1 + STAT2 by phosphorylation.
  The complex of STAT1 + STAT2 induces expression of MYD88.
  RIGI activates MAVS.
  MAVS activates TRAF3.
  IFIH1 activates MAVS.
  The complex of TBK1 + IKBKE activates IRF3/IRF7 by phosphorylation.
  IRF3/IRF7 induces expression of 132426677 [IFNA] group and IFNB1.

[Genes]
  PIK3CA (132424916): (RefSeq) phosphatidylinositol 4,5-bisphosphate 3-kinase catalytic subunit alpha isoform [K00922; EC 2.7.1.153]
  PIK3CB (132425021): (RefSeq) phosphatidylinositol 4,5-bisphosphate 3-kinase catalytic subunit beta isoform [K00922; EC 2.7.1.153]
  PIK3CD (132426919): (RefSeq) phosphatidylinositol 4,5-bisphosphate 3-kinase catalytic subunit delta isoform [K00922; EC 2.7.1.153]
  MMP9 (132438467): (RefSeq) matrix metalloproteinase-9 [K01403; EC 3.4.24.35]
  APAF1 (132433973): apoptotic protease-activating factor [K02084]
  BAD (132430030): Bcl-2-antagonist of cell death [K02158]
  BAX (132416829): apoptosis regulator BAX [K02159]
  BCL2 (132436327): apoptosis regulator Bcl-2 [K02161]
  CASP3 (132417611): (RefSeq) caspase-3 isoform X1 [K02187; EC 3.4.22.56]
  CDK2 (132433758): (RefSeq) cyclin-dependent kinase 2 isoform X1 [K02206; EC 2.7.11.22]
  FADD (132430152): FAS-associated death domain protein [K02373]
  NFKB1 (132425770): nuclear factor NF-kappa-B p105 subunit [K02580]
  PIK3R3 (132420358): phosphoinositide-3-kinase regulatory subunit alpha/beta/delta [K02649]
  PIK3R2 (132422912): phosphoinositide-3-kinase regulatory subunit alpha/beta/delta [K02649]
  PIK3R1 (132423528): phosphoinositide-3-kinase regulatory subunit alpha/beta/delta [K02649]
  PRKCA (132414178): (RefSeq) protein kinase C alpha type [K02677; EC 2.7.11.13]
  132422776: GTPase HRas [K02833]
  HRAS (132430204): GTPase HRas [K02833]
  SOS2 (132420292): son of sevenless [K03099]
  132422317: son of sevenless [K03099]
  SOS1 (132434967): son of sevenless [K03099]
  TNF (132431776): tumor necrosis factor [K03156]
  TRAF3 (132419973): TNF receptor-associated factor 3 [K03174]
  TRAF6 (132429876): (RefSeq) TNF receptor-associated factor 6 isoform X1 [K03175; EC 2.3.2.27]
  ATP6AP1 (132417914): V-type H+-transporting ATPase S1 subunit [K03662]
  GRB2 (132414414): growth factor receptor-bound protein 2 [K04364]
  BRAF (132431249): (RefSeq) serine/threonine-protein kinase B-raf isoform X1 [K04365; EC 2.7.11.1]
  RAF1 (132432526): (RefSeq) RAF proto-oncogene serine/threonine-protein kinase [K04366; EC 2.7.11.1]
  MAP2K1 (132420885): (RefSeq) dual specificity mitogen-activated protein kinase kinase 1 [K04368; EC 2.7.12.2]
  MAP2K2 (132422634): (RefSeq) dual specificity mitogen-activated protein kinase kinase 2 [K04369; EC 2.7.12.2]
  MAPK1 (132436061): (RefSeq) mitogen-activated protein kinase 1 isoform X1 [K04371; EC 2.7.11.24]
  MAPK3 (132438124): (RefSeq) mitogen-activated protein kinase 3 [K04371; EC 2.7.11.24]
  ATF4 (132434094): cyclic AMP-dependent transcription factor ATF-4 [K04374]
  ELK1 (132418027): ETS domain-containing protein Elk-1 [K04375]
  MYC (132413270): Myc proto-oncogene protein [K04377]
  FOS (132420103): proto-oncogene protein c-fos [K04379]
  TGFBR2 (132432126): TGF-beta receptor type-2 isoform X1 [K04388; EC 2.7.11.30]
  FASLG (132423616): tumor necrosis factor ligand superfamily member 6 isoform X1 [K04389]
  FAS (132439821): tumor necrosis factor receptor superfamily member 6 [K04390]
  CASP8 (132428440): (RefSeq) caspase-8 isoform X1 [K04398; EC 3.4.22.61]
  CASP9 (132427374): (RefSeq) caspase-9 isoform X1 [K04399; EC 3.4.22.62]
  CASP10 (132428443): (RefSeq) caspase-10 [K04400; EC 3.4.22.63]
  TAB1 (132434091): TAK1-binding protein 1 [K04403]
  TAB2 (132436859): TAK1-binding protein 2 [K04404]
  MAP3K1 (132423571): (RefSeq) mitogen-activated protein kinase kinase kinase 1 isoform X1 [K04416; EC 2.7.11.25]
  MAP3K7 (132437051): (RefSeq) mitogen-activated protein kinase kinase kinase 7 isoform X1 [K04427; EC 2.7.11.25]
  MAP2K4 (132414195): (RefSeq) dual specificity mitogen-activated protein kinase kinase 4 isoform X1 [K04430; EC 2.7.12.2]
  MAP2K7 (132422718): (RefSeq) dual specificity mitogen-activated protein kinase kinase 7 isoform X1 [K04431; EC 2.7.12.2]
  MAP2K3 (132415388): (RefSeq) dual specificity mitogen-activated protein kinase kinase 3 [K04432; EC 2.7.12.2]
  MAP2K6 (132414985): (RefSeq) dual specificity mitogen-activated protein kinase kinase 6 isoform X1 [K04433; EC 2.7.12.2]
  MAPK9 (132423002): (RefSeq) mitogen-activated protein kinase 9 isoform X1 [K04440; EC 2.7.11.24]
  MAPK8 (132439873): (RefSeq) mitogen-activated protein kinase 8 isoform X1 [K04440; EC 2.7.11.24]
  MAPK13 (132432049): (RefSeq) mitogen-activated protein kinase 13 isoform X1 [K04441; EC 2.7.11.24]
  MAPK14 (132432051): (RefSeq) mitogen-activated protein kinase 14 isoform X1 [K04441; EC 2.7.11.24]
  MAPK12 (132434173): (RefSeq) mitogen-activated protein kinase 12 isoform X1 [K04441; EC 2.7.11.24]
  MAPK11 (132434174): (RefSeq) mitogen-activated protein kinase 11 isoform X1 [K04441; EC 2.7.11.24]
  NFATC1 (132436360): nuclear factor of activated T-cells, cytoplasmic 1 [K04446]
  JAK2 (132427334): (RefSeq) tyrosine-protein kinase JAK2 isoform X1 [K04447; EC 2.7.10.2]
  JUN (132432422): transcription factor AP-1 [K04448]
  ATF2 (132428542): cyclic AMP-dependent transcription factor ATF-2 [K04450]
  TP53 (132415287): (RefSeq) cellular tumor antigen p53 [K04451]
  AKT3 (132414392): (RefSeq) RAC-gamma serine/threonine-protein kinase isoform X1 [K04456; EC 2.7.11.1]
  AKT2 (132416502): (RefSeq) RAC-beta serine/threonine-protein kinase [K04456; EC 2.7.11.1]
  AKT1 (132419946): (RefSeq) RAC-alpha serine/threonine-protein kinase isoform X1 [K04456; EC 2.7.11.1]
  CHUK (132439705): (RefSeq) inhibitor of nuclear factor kappa-B kinase subunit alpha isoform X1 [K04467; EC 2.7.11.10]
  EP300 (132434106): (RefSeq) histone acetyltransferase p300 [K04498; EC 2.3.1.48]
  CREBBP (132437967): (RefSeq) CREB-binding protein isoform X1 [K04498; EC 2.3.1.48]
  SMAD4 (132436288): mothers against decapentaplegic homolog 4 [K04501]
  TGFBR1 (132427215): TGF-beta receptor type-1 isoform X1 [K04674; EC 2.7.11.30]
  STAT3 (132414788): signal transducer and activator of transcription 3 [K04692]
  BID (132433392): BH3 interacting domain death agonist [K04726]
  MYD88 (132432157): myeloid differentiation primary response protein MyD88 [K04729]
  IRAK4 (132433611): (RefSeq) interleukin-1 receptor-associated kinase 4 isoform X1 [K04733; EC 2.7.11.1]
  NFKBIA (132420335): NF-kappa-B inhibitor alpha [K04734]
  RELA (132430078): transcription factor p65 [K04735]
  132429390: caspase 12 [K04741; EC 3.4.22.-]
  PCNA (132437776): proliferating cell nuclear antigen [K04802]
  IFNAR1 (132424581): interferon alpha/beta receptor 1 isoform X1 [K05130]
  TLR3 (132417615): toll-like receptor 3 [K05401]
  TIRAP (132429423): toll-interleukin 1 receptor (TIR) domain-containing adaptor protein [K05403]
  IL6 (132430623): interleukin-6 isoform X1 [K05405]
  TICAM2 (132423358): TRIF-related adaptor molecule [K05409]
  TBK1 (132433852): (RefSeq) serine/threonine-protein kinase TBK1 [K05410; EC 2.7.11.10]
  IRF3 (132417142): interferon regulatory factor 3 [K05411]
  132426677: interferon alpha [K05414]
  132426679: interferon alpha [K05414]
  132427375: interferon alpha [K05414]
  132427380: interferon alpha [K05414]
  132427381: interferon alpha [K05414]
  132427382: interferon alpha [K05414]
  132427383: interferon alpha [K05414]
  132427395: interferon alpha [K05414]
  132427396: interferon alpha [K05414]
  132427397: interferon alpha [K05414]
  132427402: interferon alpha [K05414]
  132427403: interferon alpha [K05414]
  IFNB1 (132426674): interferon beta [K05415]
  SRC (132437567): (RefSeq) proto-oncogene tyrosine-protein kinase Src isoform X1 [K05704; EC 2.7.10.2]
  TICAM1 (132422668): toll-like receptor adapter molecule 1 [K05842]
  CREB1 (132428407): cyclic AMP-responsive element-binding protein 1 [K05870]
  PTK2B (132427568): (RefSeq) protein-tyrosine kinase 2-beta isoform X1 [K05871; EC 2.7.10.2]
  HSPG2 (132428194): basement membrane-specific heparan sulfate proteoglycan core protein [K06255]
  RB1 (132413943): retinoblastoma-associated protein [K06618]
  E2F3 (132431801): transcription factor E2F3 [K06620]
  CDKN1A (132432044): cyclin-dependent kinase inhibitor 1A [K06625]
  CCNE2 (132413144): (RefSeq) G1\/S-specific cyclin-E2 [K06626]
  CCNE1 (132417084): (RefSeq) G1\/S-specific cyclin-E1 [K06626]
  CCNA1 (132413644): (RefSeq) cyclin-A1 isoform X1 [K06627]
  CCNA2 (132426144): (RefSeq) cyclin-A2 [K06627]
  IKBKB (132417621): (RefSeq) inhibitor of nuclear factor kappa-B kinase subunit beta isoform X1 [K07209; EC 2.7.11.10]
  IKBKG (132418542): inhibitor of nuclear factor kappa-B kinase subunit gamma [K07210]
  IKBKE (132413677): (RefSeq) inhibitor of nuclear factor kappa-B kinase subunit epsilon [K07211; EC 2.7.11.10]
  KRAS (132433553): GTPase KRas [K07827]
  NRAS (132435506): GTPase NRas [K07828]
  BIRC5 (132414434): (RefSeq) baculoviral IAP repeat-containing protein 5 [K08731]
  132424235: cytochrome c-like [K08738]
  ARAF (132418538): (RefSeq) serine/threonine-protein kinase A-Raf isoform X1 [K08845; EC 2.7.11.1]
  CREB5 (132431099): cyclic AMP-responsive element-binding protein 5 [K09047]
  CREB3L3 (132422637): cyclic AMP-responsive element-binding protein 3 [K09048]
  CREB3 (132427258): cyclic AMP-responsive element-binding protein 3 [K09048]
  CREB3L1 (132429190): cyclic AMP-responsive element-binding protein 3 [K09048]
  CREB3L2 (132431229): cyclic AMP-responsive element-binding protein 3 [K09048]
  CREB3L4 (132437113): cyclic AMP-responsive element-binding protein 3 [K09048]
  ATF6B (132432597): cyclic AMP-dependent transcription factor ATF-6 beta [K09049]
  E2F2 (132428293): transcription factor E2F2 [K09389]
  IRF7 (132430200): interferon regulatory factor 7 [K09447]
  CXCL8 (132425411): interleukin-8 [K10030]
  DDB2 (132429917): DNA damage-binding protein 2 [K10140]
  TLR2 (132425827): toll-like receptor 2 [K10159]
  TLR4 (132426530): toll-like receptor 4 [K10160]
  DDB1 (132429964): DNA damage-binding protein 1 [K10610]
  JAK1 (132432582): (RefSeq) tyrosine-protein kinase JAK1 [K11217; EC 2.7.10.2]
  JAK3 (132422916): (RefSeq) tyrosine-protein kinase JAK3 [K11218; EC 2.7.10.2]
  TYK2 (132422755): (RefSeq) non-receptor tyrosine-protein kinase TYK2 isoform X1 [K11219; EC 2.7.10.2]
  STAT1 (132428481): signal transducer and activator of transcription 1 [K11220]
  STAT2 (132433783): signal transducer and activator of transcription 2 [K11221]
  STAT4 (132428482): signal transducer and activator of transcription 4 [K11222]
  132414189: signal transducer and activator of transcription 5A [K11223]
  132414190: signal transducer and activator of transcription 5B [K11224]
  STAT6 (132433803): signal transducer and activator of transcription 6 [K11225]
  DDX3X (132418357): (RefSeq) ATP-dependent RNA helicase DDX3X isoform X1 [K11594; EC 5.6.2.7]
  132419218: ATP-dependent RNA helicase DDX3X isoform X1 [K11594; EC 5.6.2.7]
  EGR2 (132439463): early growth response protein 2 [K12496]
  RIGI (132426701): (RefSeq) LOW QUALITY PROTEIN: antiviral innate immune response receptor RIG-I [K12646; EC 5.6.2.6]
  IFIH1 (132428602): (RefSeq) interferon-induced helicase C domain-containing protein 1 [K12647; EC 5.6.2.6]
  MAVS (132437766): mitochondrial antiviral-signaling protein [K12648]
  TGFB1 (132416473): transforming growth factor beta-1 proprotein isoform X1 [K13375]
  TGFB2 (132415140): transforming growth factor beta-2 proprotein isoform X1 [K13376]
  TGFB3 (132419482): transforming growth factor beta-3 proprotein [K13377]
  SLC10A1 (132420166): solute carrier family 10 (sodium/bile acid cotransporter), member 1 [K14341]
  VDAC3 (132417704): voltage-dependent anion channel protein 3 [K15041]
  132434001: voltage-dependent anion channel protein 3 [K15041]
  YWHAZ (132413185): 14-3-3 protein beta/theta/zeta [K16197]
  YWHAQ (132435130): 14-3-3 protein beta/theta/zeta [K16197]
  YWHAB (132437523): 14-3-3 protein beta/theta/zeta [K16197]
  NFATC2 (132438451): nuclear factor of activated T-cells, cytoplasmic 2 [K17332]
  NFATC3 (132415803): nuclear factor of activated T-cells, cytoplasmic 3 [K17333]
  NFATC4 (132420379): nuclear factor of activated T-cells, cytoplasmic 4 [K17334]
  E2F1 (132438531): transcription factor E2F1 [K17454]
  PRKCB (132438084): (RefSeq) protein kinase C beta type isoform X1 [K19662; EC 2.7.11.13]
  PRKCG (132416660): (RefSeq) protein kinase C gamma type [K19663; EC 2.7.11.13]
  SMAD3 (132420878): mothers against decapentaplegic homolog 3 [K23605]
